Organism: Mus musculus (translated from human by orthology)
Evidence: text mining, prediction, high-throughput screens or automatic expansion of pathway diagrams; not curated as such by hand

Text-mined or predicted regulation:
1. Transcription factors without a cited paper, each regulates transcription of [this gene product]: Cebpa, Ctcf, Egr1, Esr1, Ets1, Fos, Foxa1, Gata2, Gata3, Sox2, Spi1, Stat1, Tfap2c [PAZAR, DoRothEA confidence D]; Mitf [ARACNe-GTEx, PAZAR, DoRothEA confidence D]

Target: Tmod1
Identifier: P49813
Protein name: Tropomodulin-1